# DNA damage response > DNA repair polymerase activities > DNA polymerase lambda (POLL)

Organism: Tripterygium wilfordii
Source: MapMan bin assignment (PLAZA 5.0)

Genes assigned to this bin (2):
- TWI36G0196
- TWI36G1721

Identifier: 14.2.4
Parent bin: DNA damage response > DNA repair polymerase activities
